UMP biosynthesis via de novo pathway in Melghirimyces profundicolus

Class: Pyrimidine metabolism. Proteins placed by automatic annotation (unreviewed entries).

Sub-pathway: (S)-dihydroorotate from bicarbonate
Step 1 of 3: carbamoyl-phosphate synthase (glutamine-hydrolyzing) (EC 6.3.5.5); glutaminase (EC 3.5.1.2). Genes: carA (C8P63_13210, A0A2T6B7D3), carA (C8P63_111116, A0A2T6BUD2)
  hydrogencarbonate + L-glutamine + 2 ATP + H2O = carbamoyl phosphate + L-glutamate + 2 ADP + phosphate + 2 H(+) [RHEA:18633]
  L-glutamine + H2O = L-glutamate + NH4(+) [RHEA:15889]
Step 1 of 3: carbamoyl-phosphate synthase (glutamine-hydrolyzing) (EC 6.3.5.5); carbamoyl-phosphate synthase (ammonia) (EC 6.3.4.16). Genes: carB (C8P63_1329, A0A2T6B772), carB (C8P63_111115, A0A2T6BUC0)
  hydrogencarbonate + L-glutamine + 2 ATP + H2O = carbamoyl phosphate + L-glutamate + 2 ADP + phosphate + 2 H(+) [RHEA:18633]
  hydrogencarbonate + NH4(+) + 2 ATP = carbamoyl phosphate + 2 ADP + phosphate + 2 H(+) [RHEA:18029]
Step 2 of 3: aspartate carbamoyltransferase (EC 2.1.3.2). Genes: pyrB (C8P63_13212, A0A2T6B797)
  carbamoyl phosphate + L-aspartate = N-carbamoyl-L-aspartate + phosphate + H(+) [RHEA:20013]
Step 3 of 3: dihydroorotase (EC 3.5.2.3). Genes: pyrC (C8P63_13211, A0A2T6B7A8)
  (S)-dihydroorotate + H2O = N-carbamoyl-L-aspartate + H(+) [RHEA:24296]

Sub-pathway: orotate from (S)-dihydroorotate (quinone route)
Step 1 of 1: dihydroorotate dehydrogenase (quinone) (EC 1.3.5.2); dihydroorotate dehydrogenase (NAD(+)) (EC 1.3.1.14). Genes: pyrD (C8P63_11174, A0A2T6BUA0)
  (S)-dihydroorotate + a quinone = orotate + a quinol [RHEA:30187]
  (S)-dihydroorotate + NAD(+) = orotate + NADH + H(+) [RHEA:13513]

Sub-pathway: UMP from orotate
Step 1 of 2: orotate phosphoribosyltransferase (EC 2.4.2.10). Genes: pyrE (C8P63_1327, A0A2T6B778)
  orotidine 5'-phosphate + diphosphate = orotate + 5-phospho-alpha-D-ribose 1-diphosphate [RHEA:10380]
Step 2 of 2: orotidine-5'-phosphate decarboxylase (EC 4.1.1.23). Genes: pyrF (C8P63_1328, A0A2T6B771)
  orotidine 5'-phosphate + H(+) = UMP + CO2 [RHEA:11596]
